CTP biosynthesis via de novo pathway in Hydrogenivirga caldilitoris

Class: Pyrimidine metabolism. Proteins placed by automatic annotation (unreviewed entries).

Sub-pathway: UDP from UMP (UMPK route)
Step 1 of 1: UMP kinase (EC 2.7.4.22). Genes: pyrH (BCF55_0171, A0A497XS00)
  UMP + ATP = UDP + ADP [RHEA:24400]

Sub-pathway: CTP from UDP
Step 2 of 2: CTP synthase (glutamine hydrolyzing) (EC 6.3.4.2). Genes: pyrG (BCF55_0721, A0A497XNC4)
  UTP + L-glutamine + ATP + H2O = CTP + L-glutamate + ADP + phosphate + 2 H(+) [RHEA:26426]
  UTP + NH4(+) + ATP = CTP + ADP + phosphate + 2 H(+) [RHEA:16597]
  L-glutamine + H2O = L-glutamate + NH4(+) [RHEA:15889]
